Organism: Brassica napus
Source: MapMan bin assignment (PLAZA 5.0)

Genes assigned to this bin (1):
- A08p11580

MapMan bin: Cell cycle organisation > mitosis and meiosis > meiotic recombination > meiotic crossover > class II interference-insensitive crossover pathway > MUS81-independent pathway > meiotic crossover formation factor (FANCD2)
Identifier: 13.3.5.5.2.2.2
Parent bin: Cell cycle organisation > mitosis and meiosis > meiotic recombination > meiotic crossover > class II interference-insensitive crossover pathway > MUS81-independent pathway
